Triacylglycerol biosynthesis in Nocardia macrotermitis

Class: Glycerolipid metabolism. Proteins placed by automatic annotation (unreviewed entries).

Member: diacylglycerol O-acyltransferase (EC 2.3.1.20). Genes: NRB20_31050 (A0A7K0D2R3), tgs2 (NRB20_23390, A0A7K0D2T5)
  an acyl-CoA + a 1,2-diacyl-sn-glycerol = a triacyl-sn-glycerol + CoA [RHEA:10868]
Other members. Genes: NRB20_11840 (A0A7K0CX84), NRB20_05480 (A0A7K0CXW1)
